A KEGG organism pathway
Organism: Spiroplasma melliferum (Prokaryotes > Bacteria > Mycoplasmatota > Spiroplasma)
Projected from a reference pathway through KEGG orthologs, so not all of it need apply to this organism.
Only part of this genome's gene assignments is listed here.

[Reactions]
  L-Tyrosine => L-Tyrosyl-tRNA(Tyr). ATP + L-Tyrosine + tRNA(Tyr) <=> AMP + Diphosphate + L-Tyrosyl-tRNA(Tyr) (R02918, EC 6.1.1.1). Catalysed by tyrosyl-tRNA synthetase: SRED_002895.
  L-Asparagine => L-Asparaginyl-tRNA(Asn). ATP + L-Asparagine + tRNA(Asn) <=> AMP + Diphosphate + L-Asparaginyl-tRNA(Asn) (R03648, EC 6.1.1.22). Catalysed by asparaginyl-tRNA synthetase: SRED_002000.
  L-Asparaginyl-tRNA(Asn) => L-Aspartyl-tRNA(Asn). L-Asparaginyl-tRNA(Asn) + L-Glutamate + Orthophosphate + ADP <=> L-Aspartyl-tRNA(Asn) + L-Glutamine + ATP + H2O (R04212, EC 6.3.5.6). Catalysed by aspartyl-tRNA(Asn)/glutamyl-tRNA(Gln) amidotransferase subunit B: SRED_002915.
  Glutaminyl-tRNA => L-Glutamyl-tRNA(Gln). Glutaminyl-tRNA + L-Glutamate + Orthophosphate + ADP <=> L-Glutamyl-tRNA(Gln) + L-Glutamine + ATP + H2O (R03905, EC 6.3.5.7). Catalysed by aspartyl-tRNA(Asn)/glutamyl-tRNA(Gln) amidotransferase subunit B: SRED_002915.
  L-Histidine => L-Histidyl-tRNA(His). ATP + L-Histidine + tRNA(His) <=> AMP + Diphosphate + L-Histidyl-tRNA(His) (R03655, EC 6.1.1.21). Catalysed by histidyl-tRNA synthetase: SRED_002320.
  L-Isoleucine => L-Isoleucyl-tRNA(Ile). ATP + L-Isoleucine + tRNA(Ile) <=> AMP + Diphosphate + L-Isoleucyl-tRNA(Ile) (R03656, EC 6.1.1.5). Catalysed by isoleucyl-tRNA synthetase: SRED_002597.
  L-Lysine => L-Lysyl-tRNA. ATP + L-Lysine + tRNA(Lys) <=> AMP + Diphosphate + L-Lysyl-tRNA (R03658, EC 6.1.1.6). Catalysed by lysyl-tRNA synthetase, class II: SRED_001733.
  L-Methionine => L-Methionyl-tRNA. ATP + L-Methionine + tRNA(Met) <=> AMP + Diphosphate + L-Methionyl-tRNA (R03659, EC 6.1.1.10). Catalysed by methionyl-tRNA synthetase: SRED_001912.
  L-Phenylalanine => L-Phenylalanyl-tRNA(Phe). ATP + L-Phenylalanine + tRNA(Phe) <=> AMP + Diphosphate + L-Phenylalanyl-tRNA(Phe) (R03660, EC 6.1.1.20). Catalysed by phenylalanyl-tRNA synthetase beta chain: SRED_002608.

[Other genes on the map]
  SRED_00431: tRNA Asn [K14220]
  SRED_00416: tRNA Asp [K14221]
  SRED_00424: tRNA Cys [K14222]
  SRED_00411: tRNA Gln [K14223]
  SRED_00430: tRNA Glu [K14224]
  SRED_00404: tRNA His [K14226]
  SRED_00405: tRNA Ile [K14227]
  SRED_00415: tRNA Phe [K14231]
  SRED_00422: tRNA Pro [K14232]
  SRED_00433: tRNA Trp [K14235]
  SRED_00410: tRNA Tyr [K14236]

This pathway is Aminoacyl-tRNA biosynthesis - Spiroplasma melliferum.
KEGG pathway smei00970
Class: Genetic Information Processing > Translation
